Urea cycle in Endocarpon pusillum Z07020

Class: Nitrogen metabolism. Proteins placed by automatic annotation (unreviewed entries).

Sub-pathway: L-ornithine and urea from L-arginine
Step 1 of 1: arginase (EC 3.5.3.1). Genes: EPUS_07036 (U1HHY1)
  L-arginine + H2O = urea + L-ornithine [RHEA:20569]
